XMP biosynthesis via de novo pathway in Veillonella denticariosi JCM 15641

Class: Purine metabolism. Proteins placed by automatic annotation (unreviewed entries).

Sub-pathway: XMP from IMP
Step 1 of 1: IMP dehydrogenase (EC 1.1.1.205). Genes: guaB (VEHSUH05_07630, A0A2S7Z7J1)
  IMP + NAD(+) + H2O = XMP + NADH + H(+) [RHEA:11708]
